RNA biosynthesis > RNA polymerase II-dependent transcription > transcription elongation > SPT4-SPT5 transcription elongation complex > component SPT5
Hordeum vulgare, MapMan bin assignment (PLAZA 5.0)

Identifier: 15.3.5.3.2
Parent bin: RNA biosynthesis > RNA polymerase II-dependent transcription > transcription elongation > SPT4-SPT5 transcription elongation complex

Genes assigned to this bin (2):
- Horvu_MOREX_7H01G193000
- Horvu_MOREX_6H01G497600
